Urea degradation in Nitrospirillum amazonense

Class: Nitrogen metabolism. Proteins placed by automatic annotation (unreviewed entries).

Sub-pathway: CO(2) and NH(3) from urea (urease route)
Step 1 of 1: urease (EC 3.5.1.5). Genes: ureB (FBZ88_105290, A0A560G410), ureA (FBZ90_105165, A0A560HAI8), ureB (FBZ90_105164, A0A560HB59), ureC (FBZ90_105163, A0A560HD75), ureC (FBZ88_105289, A0A560HEP3), ureA (FBZ88_105291, A0A560HGX5)
  urea + 2 H2O + H(+) = hydrogencarbonate + 2 NH4(+) [RHEA:20557]
